Organism: Alloalcanivorax dieselolei B5. Proteins placed by automatic annotation (unreviewed entries).

Sub-pathway: 5-aminolevulinate from L-glutamyl-tRNA(Glu)
Step 1 of 2: glutamyl-tRNA reductase (EC 1.2.1.70). Genes: hemA (B5T_03626, K0CK15)
  (S)-4-amino-5-oxopentanoate + tRNA(Glu) + NADP(+) = L-glutamyl-tRNA(Glu) + NADPH + H(+) [RHEA:12344]
Step 2 of 2: glutamate-1-semialdehyde 2,1-aminomutase (EC 5.4.3.8). Genes: hemL (B5T_03828, K0CI41)
  (S)-4-amino-5-oxopentanoate = 5-aminolevulinate [RHEA:14265]

Sub-pathway: coproporphyrinogen-III from 5-aminolevulinate
Step 1 of 4: porphobilinogen synthase (EC 4.2.1.24). Genes: hemB (B5T_04039, K0CIV8)
  2 5-aminolevulinate = porphobilinogen + 2 H2O + H(+) [RHEA:24064]
Step 2 of 4: hydroxymethylbilane synthase (EC 2.5.1.61). Genes: hemC (B5T_04008, K0CFM6)
  4 porphobilinogen + H2O = hydroxymethylbilane + 4 NH4(+) [RHEA:13185]
Step 3 of 4: uroporphyrinogen-III synthase (EC 4.2.1.75). Genes: hemD (B5T_04007, K0CI69)
  hydroxymethylbilane = uroporphyrinogen III + H2O [RHEA:18965]
Step 4 of 4: uroporphyrinogen decarboxylase (EC 4.1.1.37). Genes: hemE (B5T_03964, K0CIK4)
  uroporphyrinogen III + 4 H(+) = coproporphyrinogen III + 4 CO2 [RHEA:19865]

Sub-pathway: protoporphyrinogen-IX from coproporphyrinogen-III (AdoMet route)
Step 1 of 1: coproporphyrinogen dehydrogenase (EC 1.3.98.3). Genes: hemF (B5T_02276, K0CDP6)
  coproporphyrinogen III + 2 S-adenosyl-L-methionine = protoporphyrinogen IX + 2 5'-deoxyadenosine + 2 L-methionine + 2 CO2 [RHEA:15425]

Sub-pathway: protoporphyrinogen-IX from coproporphyrinogen-III (O2 route)
Step 1 of 1: coproporphyrinogen oxidase (EC 1.3.3.3). Genes: hemF (B5T_00122, K0C7E6)
  coproporphyrinogen III + O2 + 2 H(+) = protoporphyrinogen IX + 2 CO2 + 2 H2O [RHEA:18257]

Sub-pathway: protoporphyrin-IX from protoporphyrinogen-IX
Step 1 of 1. Genes: B5T_03825 (K0CJY9)
  protoporphyrinogen IX + 3 A = protoporphyrin IX + 3 AH2 [RHEA:62000]

Pathway: protoporphyrin-IX biosynthesis (porphyrin-containing compound metabolism) in Alloalcanivorax dieselolei B5.
